Folate biosynthesis in Methanococcus maripaludis S2

Genome GCF_000011585.1 (Euryarchaeota); 3 of 9 orthologous groups present.

- FolE2, GTP cyclohydrolase II (COG1469; EC 3.5.4.16): MMP_RS00220 (WP_011169978.1, 315 aa)
- NIF3, GTP cyclohydrolase II (COG0327; EC 3.5.4.16): MMP_RS00315 (WP_011169997.1, 246 aa)
- FolP, Dihydropteroate synthase (COG0294; EC 2.5.1.15): MMP_RS08125 (WP_011171524.1, 523 aa)
Not found in this genome: FolE (COG0302), PhoA (COG1785), FolB (COG1539), FolK (COG0801), FolC (COG0285), FolA (COG0262)
